Organism: Miscanthus sinensis
Source: MsinensisCyc enzyme list, placed on PMN pathways by enzyme name (computationally predicted pathway/genome database)

Reaction steps:
1. benzoate + UDP-α-D-glucose => benzoyl-β-D-glucopyranose + UDP (EC 2.4.1)
   enzyme: UDP-glucose: benzoate glucosyltransferase, encoded by Misin03G227400, Misin11G020900

Genes (2): Misin03G227400, Misin11G020900

This is the pathway benzoyl-β-D-glucopyranose biosynthesis

Identifier: PWY-7468
Synonyms: benzoyl-β-D-glucose biosynthesis
Pathway class: Phenylpropanoid Derivative Biosynthesis
Linked pathways: benzoate -> benzoate biosynthesis I (CoA-dependent, β-oxidative)
Evidence in the reference record: experimental
References: PMID 16995908, 22639586, 21876149, 21443624, 20835386, 10536024, 15148404, 20040536, 23532069, 23258535

Summary (from the reference record of this pathway):
Avenacins are triterpene glucosides which act as phytoalexins and allelopathic agents conferring resistance against soil-borne pathogens and influencing the development of close neighbors [PMID 10536024, 16995908]. The occurrence of the phytoalexic avenacins appears to be restricted to the genus Avena which is an expression of a highly specialized defense biochemistry. In general, triterpenes are valued compounds with a wide range of commercial applications and because of that in the focus of metabolic engineering. One of the major goals is to re-introduce lost traits of resistance into cultivated crops [PMID 22639586]. As a general rule genes in plant biochemical pathways, unlike bacterial biochemical pathways, have been regarded as unlinked. However, the avenacin biosynthesis appears to be carried out by an avenacin biosynthetic gene cluster which implies a high degree of coordination regarding avenacin synthesis, transport and sequestration, all of which must be precisely orchestrated in time and space between different cell organelles and compartments [PMID 21876149, 15148404, 21443624, 20040536]. The formation of benzoyl-β-D-glucopyranose (this pathway) as acyl-donor is critical for the biosynthesis of avenacin A-2 (see avenacin A-2 biosynthesis) and the other benzoate acylated avenacin, i.e. avenacin B-2. It has been demonstrated that the C-21 acylation of the avenacin skeleton is pivotal for the biological activity of this antimicrobial agent [PMID 20835386]. The glucosylation of benzoate is catalyzed by two glucosyltransferases, SAD10 (UGT74H5) and UGT74H6 which are capable to glucosylate both anthranilate and benzoate. SAD10 appears to be included in the avenacin biosynthetic gene cluster but UGT74H6, although catalyzing the same reaction, albeit with lower efficiency, may have other or additional biochemical functions in Avena [PMID 23258535]. Co-expression of three SAD gens, i.e. SAD9 (anthranilate N-methyltransferase), SAD10 (N-methylanthranilate glucosyltransferase) and SAD7 (des-acyl avenacin A acyltransferase) demonstrated that those SAD genes are involved in consecutive steps of the acylation of avenacin and that a loss of any of them resulted in enhanced disease susceptibility of the respective mutant [PMID 23532069].
